Regulon: Traes_6AS_52AE4A6E2 targets
Species: Triticum aestivum
Database: PlantRegMap

Genes with the motif in their promoter (869):
EPlTAEG00000000078, EPlTAEG00000000220, EPlTAEG00000000319, EPlTAEG00000000343, EPlTAEG00000000460, EPlTAEG00000000606, EPlTAEG00000000688, EPlTAEG00000000757, EPlTAEG00000001043, EPlTAEG00000001057, EPlTAEG00000001136, EPlTAEG00000001474, EPlTAEG00000001483, EPlTAEG00000001568, EPlTAEG00000001610, EPlTAEG00000001661, EPlTAEG00000001704, EPlTAEG00000001926, EPlTAEG00000001935, EPlTAEG00000001959, EPlTAEG00000001994, EPlTAEG00000002086, EPlTAEG00000002103, EPlTAEG00000002135, EPlTAEG00000002486,
EPlTAEG00000002500, EPlTAEG00000002537, EPlTAEG00000002612, EPlTAEG00000002844, EPlTAEG00000002903, EPlTAEG00000002963, EPlTAEG00000002975, EPlTAEG00000002988, EPlTAEG00000003207, EPlTAEG00000003271, EPlTAEG00000003406, EPlTAEG00000003638, EPlTAEG00000003694, EPlTAEG00000003728, EPlTAEG00000003768, EPlTAEG00000004085, EPlTAEG00000004087, EPlTAEG00000004108, EPlTAEG00000004111, EPlTAEG00000004217, EPlTAEG00000004293, EPlTAEG00000004338, EPlTAEG00000004434, EPlTAEG00000004477, EPlTAEG00000004540,
EPlTAEG00000004571, EPlTAEG00000004652, EPlTAEG00000004709, EPlTAEG00000004736, EPlTAEG00000004801, EPlTAEG00000004933, EPlTAEG00000004936, EPlTAEG00000005029, EPlTAEG00000005117, EPlTAEG00000005161, EPlTAEG00000005231, EPlTAEG00000005316, EPlTAEG00000005329, EPlTAEG00000005339, EPlTAEG00000005392, EPlTAEG00000005557, EPlTAEG00000005596, EPlTAEG00000005926, EPlTAEG00000005946, EPlTAEG00000006127, EPlTAEG00000006147, EPlTAEG00000006270, EPlTAEG00000006371, EPlTAEG00000006730, EPlTAEG00000006777,
EPlTAEG00000006791, EPlTAEG00000006826, EPlTAEG00000006855, EPlTAEG00000006923, EPlTAEG00000006990, EPlTAEG00000007014, EPlTAEG00000007067, EPlTAEG00000007184, EPlTAEG00000007209, EPlTAEG00000007305, EPlTAEG00000007376, EPlTAEG00000007475, EPlTAEG00000007572, EPlTAEG00000007597, EPlTAEG00000007697, EPlTAEG00000007900, EPlTAEG00000007911, EPlTAEG00000008036, EPlTAEG00000008178, EPlTAEG00000008248, EPlTAEG00000008260, EPlTAEG00000008262, EPlTAEG00000008281, EPlTAEG00000008290, EPlTAEG00000008350,
EPlTAEG00000008454, EPlTAEG00000008511, EPlTAEG00000008638, EPlTAEG00000008665, EPlTAEG00000008695, EPlTAEG00000008891, EPlTAEG00000009003, EPlTAEG00000009010, EPlTAEG00000009016, EPlTAEG00000009023, EPlTAEG00000009258, EPlTAEG00000009389, EPlTAEG00000009467, EPlTAEG00000009479, EPlTAEG00000009502, EPlTAEG00000009585, EPlTAEG00000009598, TRAES3BF001100050CFD_g, TRAES3BF002700020CFD_g, TRAES3BF005300020CFD_g, TRAES3BF005500020CFD_g, TRAES3BF008800150CFD_g, TRAES3BF010400100CFD_g, TRAES3BF016200040CFD_g, TRAES3BF016900070CFD_g,
TRAES3BF017900020CFD_g, TRAES3BF018100020CFD_g, TRAES3BF020200020CFD_g, TRAES3BF024200050CFD_g, TRAES3BF024700220CFD_g, TRAES3BF026400120CFD_g, TRAES3BF026600040CFD_g, TRAES3BF032500080CFD_g, TRAES3BF038300060CFD_g, TRAES3BF038400010CFD_TG, TRAES3BF039300020CFD_NCG, TRAES3BF039300060CFD_NCG, TRAES3BF039500010CFD_NCG, TRAES3BF039500020CFD_NCG, TRAES3BF039500030CFD_NCG, TRAES3BF041400060CFD_g, TRAES3BF044000020CFD_TG, TRAES3BF045500210CFD_g, TRAES3BF052200010CFD_g, TRAES3BF052700380CFD_g, TRAES3BF053000020CFD_NCG, TRAES3BF054400100CFD_g, TRAES3BF060500130CFD_g, TRAES3BF060600180CFD_g, TRAES3BF060800030CFD_g,
TRAES3BF061800010CFD_NCG, TRAES3BF063600140CFD_g, TRAES3BF064900010CFD_NCG, TRAES3BF065000010CFD_NCG, TRAES3BF065000020CFD_NCG, TRAES3BF065000030CFD_NCG, TRAES3BF065300010CFD_TG, TRAES3BF065900010CFD_TG, TRAES3BF072300140CFD_g, TRAES3BF072400060CFD_g, TRAES3BF072600030CFD_g, TRAES3BF072600080CFD_g, TRAES3BF073700010CFD_TG, TRAES3BF076300060CFD_g, TRAES3BF076300070CFD_g, TRAES3BF076300090CFD_g, TRAES3BF077700010CFD_RG, TRAES3BF078500370CFD_g, TRAES3BF084300020CFD_g, TRAES3BF086700040CFD_g, TRAES3BF090300150CFD_g, TRAES3BF091400030CFD_g, TRAES3BF091600080CFD_g, TRAES3BF100400010CFD_g, TRAES3BF101100100CFD_g,
TRAES3BF101300030CFD_g, TRAES3BF111600260CFD_g, TRAES3BF127300050CFD_g, TRAES3BF136800070CFD_g, TRAES3BF146000020CFD_g, TRAES3BF152900030CFD_g, TRAES3BF171700120CFD_g, TRAES3BF186700050CFD_g, TRAES3BF265300010CFD_TG, TRAES3BF273600020CFD_NCG, TRAES3BF273600030CFD_NCG, TRAES3BF273600040CFD_NCG, TRAES3BF278000030CFD_g, TRAES3BF279000020CFD_TG, Traes_1AL_08D8D344F, Traes_1AL_09B33E005, Traes_1AL_0D6ADE0A3, Traes_1AL_13E5810F4, Traes_1AL_206E50150, Traes_1AL_28010F812, Traes_1AL_3621A9086, Traes_1AL_4D563DCE6, Traes_1AL_4DEEFA566, Traes_1AL_59724705F, Traes_1AL_5A3B317C0,
Traes_1AL_8DF03B2E0, Traes_1AL_8E8E7401B, Traes_1AL_93E07A334, Traes_1AL_9A9B26465, Traes_1AL_9E5CDB92F, Traes_1AL_B5662F912, Traes_1AL_B5BA156DC, Traes_1AL_F6228A39E, Traes_1AS_01F03D450, Traes_1AS_083534D99, Traes_1AS_0E5E124B1, Traes_1AS_0F51AB211, Traes_1AS_33C48B33E, Traes_1AS_42CA76421, Traes_1AS_71E83DA18, Traes_1AS_898DFB661, Traes_1AS_960882FA9, Traes_1AS_96F0745A2, Traes_1AS_97CE311BA, Traes_1AS_A5C40BF58, Traes_1AS_A9C7F5BED, Traes_1AS_DB74E8634, Traes_1AS_EB5297361, Traes_1BL_21B1A40D3, Traes_1BL_28B2386DF,
Traes_1BL_51D441018, Traes_1BL_5FDA9FFC9, Traes_1BL_6F280C355, Traes_1BL_6F6239DF9, Traes_1BL_883D190E7, Traes_1BL_9B08CF48B, Traes_1BL_A1A6E39BD, Traes_1BL_B7F04D24D, Traes_1BL_BB3B1F00F, Traes_1BL_BF2C1D553, Traes_1BL_CD99A08BA, Traes_1BL_CE00DB864, Traes_1BL_D78C6DAD3, Traes_1BL_DF78E98F6, Traes_1BL_EBB6569F1, Traes_1BL_FEC031E34, Traes_1BS_0EFA39696, Traes_1BS_12D5D1394, Traes_1BS_1F372BED3, Traes_1BS_25DF6A270, Traes_1BS_27C0A23DB, Traes_1BS_2B0797203, Traes_1BS_324029B4E, Traes_1BS_48F1910FE, Traes_1BS_5B8E6EC13,
Traes_1BS_6F5A5981E, Traes_1BS_7D701B00A, Traes_1BS_9A9B26465, Traes_1BS_A946C6630, Traes_1BS_B8CD783A1, Traes_1BS_C362E6D6E, Traes_1BS_C385DE03B, Traes_1BS_CE19D80E8, Traes_1BS_E68807072, Traes_1BS_EC1EFB024, Traes_1BS_F154457A6, Traes_1BS_F5E892762, Traes_1DL_064E2A16E, Traes_1DL_0FE4057F2, Traes_1DL_1AD3E9708, Traes_1DL_236A8E072, Traes_1DL_37B18BED3, Traes_1DL_37D5865CA, Traes_1DL_4828E6737, Traes_1DL_484B7994E, Traes_1DL_4B7506819, Traes_1DL_4EA2C6897, Traes_1DL_50C74B335, Traes_1DL_6B975E5C4, Traes_1DL_81F0B978E,
Traes_1DL_83E665871, Traes_1DL_85E3887C3, Traes_1DL_8ADE40972, Traes_1DL_947C421B3, Traes_1DL_9F02FFABA, Traes_1DL_A2274582B, Traes_1DL_A36C36962, Traes_1DL_B2358B810, Traes_1DL_C72091F90, Traes_1DL_DE82DB410, Traes_1DL_E122887A0, Traes_1DL_E80F1448C, Traes_1DL_EC672E455, Traes_1DL_ED13E4244, Traes_1DS_162EDB320, Traes_1DS_229E4DD1C, Traes_1DS_2BB06F54C, Traes_1DS_378AAF047, Traes_1DS_497D5C077, Traes_1DS_6333D4806, Traes_1DS_6D083CB4A, Traes_1DS_7093AD6C8, Traes_1DS_79D2C840C, Traes_1DS_84A3B131A, Traes_1DS_9A9B26465,
Traes_1DS_9A9B264651, Traes_1DS_A0312C264, Traes_1DS_B04A19E18, Traes_1DS_BC562BD53, Traes_1DS_CD79239C8, Traes_1DS_F3DE3946F, Traes_2AL_0A486A73F, Traes_2AL_0D81DFB10, Traes_2AL_1598A938B, Traes_2AL_1A8AA38A2, Traes_2AL_1CDDCB22C, Traes_2AL_2F70A0C8F, Traes_2AL_3400E455F, Traes_2AL_409CCE497, Traes_2AL_4253F87E2, Traes_2AL_438E6DBB8, Traes_2AL_46B2A4170, Traes_2AL_490129FAB, Traes_2AL_55460AE54, Traes_2AL_5F66010A0, Traes_2AL_7DEC7CADF1, Traes_2AL_82A6DA5B7, Traes_2AL_8EAE3317F, Traes_2AL_93AB6A172, Traes_2AL_9A9B26465,
Traes_2AL_AEB64ED20, Traes_2AL_CCBFD2DDA, Traes_2AL_E458CB56A, Traes_2AL_E994AC817, Traes_2AL_F5ACDF602, Traes_2AS_1E8EEBA46, Traes_2AS_25A1CD8ED, Traes_2AS_25A1CD8ED1, Traes_2AS_35F9CBE17, Traes_2AS_4FE661410, Traes_2AS_52D58DF7F, Traes_2AS_6CCC35B60, Traes_2AS_72EC97B33, Traes_2AS_74CFDEF20, Traes_2AS_7D3EC9FC2, Traes_2AS_920959285, Traes_2AS_9C459F3AA, Traes_2AS_A388E6A0E1, Traes_2AS_BDB406ADE, Traes_2AS_C6EE01E7C, Traes_2AS_CC92115A2, Traes_2AS_DEAD16024, Traes_2AS_E79D04AC0, Traes_2AS_E7FED0F00, Traes_2AS_FA7059723,
Traes_2AS_FC3F1F39A, Traes_2AS_FF68B7C26, Traes_2BL_07C171270, Traes_2BL_094926B66, Traes_2BL_15A11F2A7, Traes_2BL_270996F92, Traes_2BL_2F1F4D5B8, Traes_2BL_35E5FE202, Traes_2BL_432C191B71, Traes_2BL_44901A988, Traes_2BL_486009929, Traes_2BL_583D73025, Traes_2BL_72A894373, Traes_2BL_780D4507C, Traes_2BL_7D0A5C104, Traes_2BL_890858FC8, Traes_2BL_9026F5C8D, Traes_2BL_A0BFA19F9, Traes_2BL_A465A5769, Traes_2BL_ADA90E8C9, Traes_2BL_BD46DF7F8, Traes_2BL_CF5AE9C32, Traes_2BL_E507901E4, Traes_2BL_ECBEB63EC, Traes_2BL_F3683C8D8,
Traes_2BL_F38E03233, Traes_2BL_F38E032331, Traes_2BL_F647AD1DE, Traes_2BL_FE8093996, Traes_2BS_04E63D310, Traes_2BS_0ABED462E, Traes_2BS_0E4C76A6B, Traes_2BS_18DD07E6B, Traes_2BS_1BEC3A8D2, Traes_2BS_4AC449580, Traes_2BS_4FCF9C146, Traes_2BS_602A11B26, Traes_2BS_705DDDDC8, Traes_2BS_742653D66, Traes_2BS_7D1EAFCF4, Traes_2BS_800E5B464, Traes_2BS_9125722E3, Traes_2BS_A87D49831, Traes_2BS_BA3E89879, Traes_2BS_BB1D1F471, Traes_2BS_E4214553A, Traes_2BS_FA76B3993, Traes_2DL_03C96BECE, Traes_2DL_04EEB8AA4, Traes_2DL_22CE12C14,
Traes_2DL_2D255DE4E, Traes_2DL_2EBBD6161, Traes_2DL_2EEFA1640, Traes_2DL_38B9FAABE, Traes_2DL_3DF4C101A, Traes_2DL_5272D16C6, Traes_2DL_5542C555B, Traes_2DL_5651378A8, Traes_2DL_60D449118, Traes_2DL_681F9749E, Traes_2DL_6AE412E72, Traes_2DL_798BF4B20, Traes_2DL_8716F2EAB, Traes_2DL_8BDBBE693, Traes_2DL_BD2240F9D, Traes_2DL_BEDDAC0D4, Traes_2DL_CCB710B20, Traes_2DL_CDF384DF3, Traes_2DL_DB6AC7DB2, Traes_2DL_F252491D1, Traes_2DL_FC4C39B80, Traes_2DS_121D28645, Traes_2DS_144CE9D71, Traes_2DS_39B9CC676, Traes_2DS_3DA7B5FC9,
Traes_2DS_42980B984, Traes_2DS_4BC22379D, Traes_2DS_6707A5763, Traes_2DS_69E67704C, Traes_2DS_742E15E4A, Traes_2DS_74BBE96F2, Traes_2DS_75FFCEDA7, Traes_2DS_9363510AE, Traes_2DS_A63DED725, Traes_2DS_AC74FD61A, Traes_2DS_AC89AEF36, Traes_2DS_B44C394FB, Traes_2DS_B898D36BE, Traes_2DS_DBD399A72, Traes_3AL_0811635CA, Traes_3AL_09AB547D3, Traes_3AL_150454456, Traes_3AL_1D9B2CE84, Traes_3AL_3CA0CB174, Traes_3AL_4DB83ED86, Traes_3AL_599DA5365, Traes_3AL_762B834F8, Traes_3AL_7E159B3E4, Traes_3AL_8C54529A8, Traes_3AL_9420119D5,
Traes_3AL_95DBD0B62, Traes_3AL_995A39EF5, Traes_3AL_9A9B26465, Traes_3AL_A585D0B51, Traes_3AL_A5ED732C1, Traes_3AL_A9CF25E4A, Traes_3AL_D89D18995, Traes_3AL_DE3E266B7, Traes_3AL_F03FB85C1, Traes_3AL_F40C18E12, Traes_3AL_FB0A810A9, Traes_3AS_2F9877C42, Traes_3AS_337600412, Traes_3AS_589C85FBF, Traes_3AS_7AAD094C2, Traes_3AS_7E7D5E614, Traes_3AS_8B6A13B23, Traes_3AS_A964D5D50, Traes_3AS_AF8D47CF5, Traes_3AS_B4247C855, Traes_3AS_E6C20ED9C, Traes_3AS_E9C085C84, Traes_3AS_EF8D70BCB, Traes_3AS_F6786074F, Traes_3B_102213137,
Traes_3B_58E3B5130, Traes_3B_7E3AAD804, Traes_3B_ADAE63DE3, Traes_3B_B07D533CB, Traes_3B_CA74A37EC, Traes_3B_D98CC61BB, Traes_3B_FAF29A136, Traes_3DL_0D923EB11, Traes_3DL_19AC8A40A, Traes_3DL_235732DDF, Traes_3DL_416E228F3, Traes_3DL_47CD28500, Traes_3DL_5625A45DD, Traes_3DL_5C0BC5611, Traes_3DL_615BACC27, Traes_3DL_663081CEA, Traes_3DL_B63AF687B, Traes_3DL_B6610BE01, Traes_3DL_C55F64D1C, Traes_3DL_C6CBDB7EB, Traes_3DL_E7ACE67D7, Traes_3DL_FEE854899, Traes_3DS_0AD625553, Traes_3DS_28B6C99A4, Traes_3DS_310713D35,
Traes_3DS_33FD72C98, Traes_3DS_4B41FE747, Traes_3DS_500ED8236, Traes_3DS_8D0330005, Traes_3DS_C8A01FF84, Traes_3DS_CD49D5C47, Traes_3DS_D169C904E, Traes_3DS_DD1FCDEB4, Traes_3DS_E284472E0, Traes_4AL_00409348C, Traes_4AL_16FC103FD, Traes_4AL_2AF49F55C, Traes_4AL_3268F1390, Traes_4AL_42FFE3197, Traes_4AL_4C396387E, Traes_4AL_4F7E76BBF, Traes_4AL_55C12FFDC, Traes_4AL_56CBD7646, Traes_4AL_66F9F70EE, Traes_4AL_6B088591C, Traes_4AL_6D2F18960, Traes_4AL_708E7D22B, Traes_4AL_761BE525C, Traes_4AL_76C555E93, Traes_4AL_82D55AFF5,
Traes_4AL_8A58FE84C, Traes_4AL_9D135B3B2, Traes_4AL_D0042D0AE, Traes_4AL_D14B2C799, Traes_4AL_D347DF000, Traes_4AL_D867856B8, Traes_4AS_05D1CEFD5, Traes_4AS_200E79902, Traes_4AS_200E799021, Traes_4AS_28DA71FF6, Traes_4AS_59897BBAB, Traes_4AS_61BC2709B, Traes_4AS_9AB14A036, Traes_4AS_B0146D3AE, Traes_4AS_B25B75944, Traes_4AS_B3AE0219F, Traes_4AS_BA12D96BA, Traes_4AS_D14B2C799, Traes_4AS_E4294BADC, Traes_4AS_E4623119B, Traes_4AS_EC04D9E8A, Traes_4AS_F4D4BB0B2, Traes_4BL_1C7601559, Traes_4BL_1DC6EAB86, Traes_4BL_272ECA3DF,
Traes_4BL_499E7F095, Traes_4BL_4D25427CB, Traes_4BL_5AAB1AD7D, Traes_4BL_83247661B, Traes_4BL_921204D66, Traes_4BL_97EDABD02, Traes_4BL_9A9B26465, Traes_4BL_E1EAAC62E, Traes_4BL_E463C3B8B, Traes_4BL_E4BFEC7C3, Traes_4BL_F0D2B09D9, Traes_4BL_F428A5CDC, Traes_4BS_2133E3AAC, Traes_4BS_30AB4C61D, Traes_4BS_3A97309DD, Traes_4BS_46DEEBE46, Traes_4BS_4FA650E55, Traes_4BS_7F4A9F2F1, Traes_4BS_AAD6CD6B8, Traes_4BS_CEA607A1D, Traes_4BS_D83C91064, Traes_4BS_E178DC73C, Traes_4BS_F7EE17E5E, Traes_4BS_FB4E1F982, Traes_4DL_11D9A56C3,
Traes_4DL_1B0F4214D, Traes_4DL_3BEBB1FCE, Traes_4DL_5D767DE50, Traes_4DL_770FBF70E, Traes_4DL_7A8919470, Traes_4DL_7B6C0CF3C, Traes_4DL_8C572B927, Traes_4DL_8DADC2489, Traes_4DL_9023F3504, Traes_4DL_A6041E3DC, Traes_4DL_C535DC340, Traes_4DL_C5FFC1BF7, Traes_4DL_E25D3DF01, Traes_4DL_ED8E18077, Traes_4DS_4CF7C00FE, Traes_4DS_8208D038E, Traes_4DS_8A947C0A3, Traes_4DS_9CF192BED, Traes_4DS_A08EEEE17, Traes_4DS_B761B130E, Traes_4DS_D4CDC5EC3, Traes_4DS_E1180A6E5, Traes_4DS_F2C12DDE1, Traes_4DS_FC5397ADF, Traes_5AL_1D3AFFC37,
Traes_5AL_260C76A64, Traes_5AL_272CF523B, Traes_5AL_2DF2D40C9, Traes_5AL_5A732E32F, Traes_5AL_7086034CB, Traes_5AL_736B24453, Traes_5AL_76DC44E77, Traes_5AL_832CDADBB, Traes_5AL_8663B988E, Traes_5AL_91CC4D19C, Traes_5AL_A9C9D731A, Traes_5AL_B1B633AE9, Traes_5AL_BF5BF43C0, Traes_5AL_DCAB39442, Traes_5AL_DCD1E8F77, Traes_5AL_DE2FD1245, Traes_5AL_F257AB413, Traes_5AS_4237C6A31, Traes_5AS_A13385399, Traes_5AS_D0F590190, Traes_5BL_0948B4BFA, Traes_5BL_19F72427D, Traes_5BL_1CD5A025E, Traes_5BL_250964A9C, Traes_5BL_2E8213679,
Traes_5BL_3476E951B, Traes_5BL_4AF08A25A, Traes_5BL_58414B0B3, Traes_5BL_59FFB7D87, Traes_5BL_67CC412E3, Traes_5BL_756278D8B, Traes_5BL_76C91350F, Traes_5BL_909C78B37, Traes_5BL_957667409, Traes_5BL_B3B7CCF0D, Traes_5BL_C78416D4E, Traes_5BL_C7E8B14EB, Traes_5BL_CB576F25B, Traes_5BL_CC0599BAF, Traes_5BL_CF1E37720, Traes_5BL_D38C81E4C, Traes_5BL_E0966FFC5, Traes_5BL_ECD97BE50, Traes_5BL_F48317F91, Traes_5BS_2453F06AC, Traes_5BS_422747DBD, Traes_5BS_4CC4F38C6, Traes_5BS_4F379868D, Traes_5BS_504C07654, Traes_5BS_795D8A154,
Traes_5BS_9A9B26465, Traes_5BS_A90A5DA3F, Traes_5BS_C1A527B70, Traes_5BS_CC7406DFA, Traes_5DL_02EA1B239, Traes_5DL_05CCBAC11, Traes_5DL_0E87C99E1, Traes_5DL_299466B1F, Traes_5DL_36B94A590, Traes_5DL_36CD3229A, Traes_5DL_4B573A55E, Traes_5DL_5CEBB2660, Traes_5DL_60B06B928, Traes_5DL_6A69A8075, Traes_5DL_6F35734C4, Traes_5DL_913160EE8, Traes_5DL_936EC1B21, Traes_5DL_964A2C94E, Traes_5DL_9B03117D6, Traes_5DL_B316DF4621, Traes_5DL_B61180714, Traes_5DL_C8DD690B3, Traes_5DL_C93181356, Traes_5DL_E17ED0E3F, Traes_5DL_F1679611A,
Traes_5DL_F2EB5A102, Traes_5DL_F6C0F4E7B, Traes_5DL_F9F79D56D, Traes_5DL_FA51A1F01, Traes_5DS_271D0218F, Traes_5DS_488046DBE, Traes_5DS_581AB88F8, Traes_5DS_7B68553BE, Traes_5DS_93720B26F, Traes_5DS_A482D4324, Traes_5DS_B6C7FAAB4, Traes_5DS_CD764C0AC, Traes_6AL_25E0D628A, Traes_6AL_2EB655124, Traes_6AL_31989CE3F, Traes_6AL_48165ABE5, Traes_6AL_494D68160, Traes_6AL_498378B9E, Traes_6AL_4C5603165, Traes_6AL_5B8A6733E, Traes_6AL_7811FFF66, Traes_6AL_78E77529E, Traes_6AL_8742D750F, Traes_6AL_9039EEDB0, Traes_6AL_A3F621D5F,
Traes_6AL_A5FB7CFA5, Traes_6AL_AA5E171CD, Traes_6AL_BC7FB0A99, Traes_6AL_C0E74F959, Traes_6AL_CD98CBF34, Traes_6AL_D85109FAA, Traes_6AL_F099F366F, Traes_6AL_FFC054BE1, Traes_6AS_026FEB41A, Traes_6AS_212F397F5, Traes_6AS_5004EC1AA, Traes_6AS_5EF608B8E, Traes_6AS_6B3D67135, Traes_6AS_98F5F73C01, Traes_6AS_AB7CDF374, Traes_6AS_BDB3A336E, Traes_6AS_D13D4E83D, Traes_6AS_DDA219C95, Traes_6AS_F21C0072B1, Traes_6BL_04C9DC567, Traes_6BL_0D19C4D9D, Traes_6BL_0F293EE95, Traes_6BL_147E7F63C, Traes_6BL_22FFB1374, Traes_6BL_3F7AB4E9B,
Traes_6BL_4EF1540EC, Traes_6BL_63FB12617, Traes_6BL_82F945E17, Traes_6BL_98D422821, Traes_6BL_BAEA8A35E, Traes_6BL_D7EFA2F18, Traes_6BL_F44E00093, Traes_6BS_0DD7912A4, Traes_6BS_0F30A7BB7, Traes_6BS_13CAC475F, Traes_6BS_20ED23DBC, Traes_6BS_27266CEFE, Traes_6BS_28B1B89B5, Traes_6BS_302BCA824, Traes_6BS_478D6230A, Traes_6BS_6B3FF8247, Traes_6BS_9A9B26465, Traes_6BS_B9922878B, Traes_6BS_F9B931918, Traes_6DL_0BBFD317E, Traes_6DL_128E95046, Traes_6DL_165369544, Traes_6DL_1ED6D3F41, Traes_6DL_2C3EC4BAB, Traes_6DL_2E798DCCC,
Traes_6DL_55216B908, Traes_6DL_6254D3D64, Traes_6DL_67F6B620A, Traes_6DL_6CD3FD566, Traes_6DL_829E1D727, Traes_6DL_90CA61E04, Traes_6DL_A4978E238, Traes_6DL_AFD854919, Traes_6DL_BC09F297D, Traes_6DL_C6AE0A492, Traes_6DL_C729C41AB, Traes_6DL_D314042B6, Traes_6DL_DCE081922, Traes_6DL_EA726D53D, Traes_6DL_F16253948, Traes_6DS_233ED2666, Traes_6DS_28AC66057, Traes_6DS_38CC6140D, Traes_6DS_3CFC106C6, Traes_6DS_402EC38AD, Traes_6DS_589B8C672, Traes_6DS_625020012, Traes_6DS_7156E1A201, Traes_6DS_768787FF4, Traes_6DS_9A9B26465,
Traes_6DS_A8909D8E0, Traes_6DS_ABE5AD567, Traes_6DS_C552E63B3, Traes_6DS_C99E36CB9, Traes_6DS_E0F641998, Traes_6DS_F456A44DC, Traes_7AL_060F5996C, Traes_7AL_19789212A, Traes_7AL_3AC90FE9A, Traes_7AL_3AE7B9753, Traes_7AL_7D2ACC986, Traes_7AL_7E5D9DD30, Traes_7AL_880DC1695, Traes_7AL_8FA89220D, Traes_7AL_95C694398, Traes_7AL_A6418EDAE, Traes_7AL_CE9CEECD7, Traes_7AL_DD8BF58F7, Traes_7AL_DDA391595, Traes_7AL_E31C941C3, Traes_7AL_ED3903425, Traes_7AL_EE3CD1CF3, Traes_7AS_30D7D852C, Traes_7AS_5642C761D, Traes_7AS_65D30728D,
Traes_7AS_668B1DBD5, Traes_7AS_71541512F, Traes_7AS_81545C211, Traes_7AS_95210B4AB, Traes_7AS_95DF3E469, Traes_7AS_A24367AD8, Traes_7AS_B10376E93, Traes_7AS_B41472279, Traes_7AS_D729BE019, Traes_7AS_ECB2A453C, Traes_7AS_F46D04B08, Traes_7BL_0816C9365, Traes_7BL_4C36C982A, Traes_7BL_59C85F64E, Traes_7BL_64B1D1CF7, Traes_7BL_8B01EC236, Traes_7BL_A695A73D4, Traes_7BL_A9C5CB7E2, Traes_7BL_B97B01629, Traes_7BL_BE727FEA0, Traes_7BL_C1D13A72E, Traes_7BL_F4360213B, Traes_7BS_144359B22, Traes_7BS_32C3BE6F7, Traes_7BS_34A7B4531,
Traes_7BS_3D7E1BF9B, Traes_7BS_3EAB59782, Traes_7BS_8270B6C7A, Traes_7BS_84BC76271, Traes_7BS_8F739045B, Traes_7BS_93869C708, Traes_7BS_9A4D40A59, Traes_7BS_A83E84214, Traes_7BS_AFED16102, Traes_7BS_B1A811DD9, Traes_7BS_BF97F3AC9, Traes_7BS_BF97F3AC91, Traes_7BS_D248F249C, Traes_7BS_D301B023E, Traes_7BS_EC1989694, Traes_7DL_090D0E08E, Traes_7DL_113769258, Traes_7DL_3111E3A31, Traes_7DL_3EEE3944F, Traes_7DL_4E708FCE6, Traes_7DL_59FB5751B, Traes_7DL_7602FDF64, Traes_7DL_792A29B3B, Traes_7DL_A58470942, Traes_7DL_B3A16E331,
Traes_7DL_C351A98B2, Traes_7DL_D350B7C25, Traes_7DL_E6BF37A29, Traes_7DL_F3FB0F611, Traes_7DS_0FA3AE336, Traes_7DS_104AEA5CD, Traes_7DS_2C0B0D061, Traes_7DS_36C49866A, Traes_7DS_58353CCAD, Traes_7DS_6F75765C6, Traes_7DS_928EEF59B, Traes_7DS_99ED89374, Traes_7DS_BC1C0F9B3, Traes_7DS_BDA64D2D2, Traes_7DS_CE6195564, Traes_7DS_D860AC11D, Traes_7DS_DE9D90A75, Traes_7DS_E70DBD2D7, Traes_7DS_F64FA7C37
